Photosynthesis > photophosphorylation > photosystem I > PS-I complex > component PsaO
Gossypium hirsutum, MapMan bin assignment (PLAZA 5.0)

Identifier: 1.1.4.2.15
Parent bin: Photosynthesis > photophosphorylation > photosystem I > PS-I complex

Genes assigned to this bin (3):
- Gohir.A05G079200
- Gohir.D05G082100
- Gohir.D07G115000
